Organism: Actinidia chinensis
Source: MapMan bin assignment (PLAZA 5.0)

Genes assigned to this bin (1):
- Actinidia00150

MapMan bin: Cell cycle organisation > mitosis and meiosis > sister chromatid separation > spindle assembly checkpoint machinery > checkpoint protein (MAD1)
Identifier: 13.3.4.5.3
Parent bin: Cell cycle organisation > mitosis and meiosis > sister chromatid separation > spindle assembly checkpoint machinery
